Thiamine metabolism in Raoultella planticola ATCC 33531
Subsystem of AGORA2 Raoultella planticola ATCC 33531, a genome-scale metabolic model of Raoultella planticola ATCC 33531, version 2.01. It holds 9 reactions and 11 genes.

1. 4-amino-5-hydroxymethyl-2-methylpyrimidine synthetase
   5-amino-1-(5-phospho-D-ribosyl)imidazole + H2O => 4-Amino-5-hydroxymethyl-2-methylpyrimidine + glycolaldehyde + 0.5 O2 + phosphate  (cytosol)
   Genes: g.242501.CDS.12
   MetaNetX MNXR80464

2. hydroxymethylpyrimidine kinase (ATP), EC 2.7.1.49
   4-Amino-5-hydroxymethyl-2-methylpyrimidine + ATP => 4-Amino-2-methyl-5-phosphomethylpyrimidine + ADP + H+  (cytosol)
   Genes: g.242501.CDS.2383
   MetaNetX MNXR2985

3. phosphomethylpyrimidine kinase, EC 2.7.4.7
   4-Amino-2-methyl-5-phosphomethylpyrimidine + ATP => 2-Methyl-4-amino-5-hydroxymethylpyrimidine diphosphate + ADP  (cytosol)
   Genes: g.242501.CDS.2383
   MetaNetX MNXR69768

4. thiamine-phosphate diphosphorylase, EC 2.5.1.3
   2-Methyl-4-amino-5-hydroxymethylpyrimidine diphosphate + 4-Methyl-5-(2-phosphoethyl)-thiazole + H+ => Diphosphate + Thiamin monophosphate  (cytosol)
   Genes: g.242501.CDS.857
   MetaNetX MNXR55960

5. thiamine-phosphate kinase, EC 2.7.4.16
   ATP + Thiamin monophosphate => ADP + Thiamine diphosphate  (cytosol)
   Genes: g.242501.CDS.5205

6. thiazole phosphate synthesis
   ATP + L-cysteine + 1-deoxy-D-xylulose 5-phosphate + L-tyrosine => 4-Hydroxy-benzyl alcohol + 4-Methyl-5-(2-phosphoethyl)-thiazole + L-alanine + AMP + CO2 + H2O + H+ + Diphosphate  (cytosol)
   Genes: g.242501.CDS.654 and unknown gene and g.242501.CDS.736 and g.242501.CDS.382 and unknown gene and g.242501.CDS.5144
   MetaNetX MNXR69971

7. thiamine kinase, EC 2.7.1.89
   ATP + Thiamin => ADP + H+ + Thiamin monophosphate  (cytosol)
   Genes: g.242501.CDS.4093

8. thiaminase, EC 3.5.99.2
   H2O + Thiamin => 4-Amino-5-hydroxymethyl-2-methylpyrimidine + 4-Methyl-5-(2-hydroxyethyl)-thiazole + H+  (cytosol)
   Genes: g.242501.CDS.4493
   MetaNetX MNXR5106

9. hydroxyethylthiazole kinase, EC 2.7.1.50
   4-Methyl-5-(2-hydroxyethyl)-thiazole + ATP => 4-Methyl-5-(2-phosphoethyl)-thiazole + ADP + H+  (cytosol)
   Genes: g.242501.CDS.2489
   MetaNetX MNXR2946